EMBL GEMs Erythrobacter atlanticus s21 N3: Methylglyoxal Metabolism
Organism: Erythrobacter atlanticus s21 N3
5 reactions and 3 genes.
The model file names no subsystems; reactions are grouped by the subsystem or pathway that their identifiers have in BiGG, VMH, KEGG or MetaCyc, so a group may be only a fragment of its pathway.

reaction | equation | compartment | EC | gene rule | PMID
Lacaldehyde reductase (R-propane-1,2-diol forming) | H+ + D-Lactaldehyde + NADH ⇌ (R)-Propane-1,2-diol + NAD+ | cytosol | 1.1.1.77 | - | -
Methylglyoxal synthase | Dihydroxyacetone phosphate → Methylglyoxal + Phosphate | cytosol | 4.2.3.3 | none (spontaneous) | -
Aldose reductase (methylglyoxal) | H+ + Methylglyoxal + NADPH → Acetol + NADP+ | cytosol | 1.1.1.- | WP_048885261.1 | -
Lactoylglutathione lyase | Reduced glutathione + Methylglyoxal → (R)-S-Lactoylglutathione | cytosol | 4.4.1.5 | WP_048886243.1 | -
Hydroxyacylglutathione hydrolase | H2O + (R)-S-Lactoylglutathione → Reduced glutathione + H+ + D-Lactate | cytosol | 3.1.2.6 | WP_063612649.1 | -